Pathway: Biosynthesis of unsaturated fatty acids - Rouxiella chamberiensis
KEGG pathway rcb01040
Organism: Rouxiella chamberiensis (Prokaryotes > Bacteria > Enterobacteria > Rouxiella)
The steps and any description are KEGG's general ones. This genome's genes are matched to them by orthology.
Class: Metabolism > Lipid metabolism

## Reactions
* Palmitoyl-CoA => Hexadecanoic acid. Palmitoyl-CoA + H2O <=> CoA + Hexadecanoic acid (R01274, EC 3.1.2.2, 3.1.2.20, 3.1.2.-). Catalysed by acyl-CoA thioesterase I: tesA (O1V66_12640); acyl-CoA thioesterase II: tesB (O1V66_12860); acyl-CoA thioesterase: yciA (O1V66_09360).
